A KEGG organism pathway
Organism: Lactococcus protaetiae (Prokaryotes > Bacteria > Bacilli > Lactococcus)
Genes are placed on KEGG's reference pathway by orthology. The organism may not use every step.

Reaction sequence 1:
Step 1: Acetyl-CoA <=> Acetyl phosphate. Acetyl-CoA + Orthophosphate <=> CoA + Acetyl phosphate (R00230, EC 2.3.1.8). Catalysed by phosphate acetyltransferase: pta (FLP15_11320).
Step 2: Acetyl phosphate <=> Acetate. ATP + Acetate <=> ADP + Acetyl phosphate (R00315, EC 2.7.2.1). Catalysed by acetate kinase: FLP15_00640, FLP15_00665.

Further reactions:
* Acetyl-CoA => Malonyl-CoA. ATP + Acetyl-CoA + HCO3- <=> ADP + Orthophosphate + Malonyl-CoA (R00742, EC 6.4.1.2). Catalysed by acetyl-CoA carboxylase, biotin carboxylase subunit: accC (FLP15_06770); acetyl-CoA carboxylase carboxyl transferase subunit alpha: FLP15_06780; acetyl-CoA carboxylase carboxyl transferase subunit beta: FLP15_06775; acetyl-CoA carboxylase biotin carboxyl carrier protein: FLP15_06760.
* Fumarate <=> (S)-Malate. (S)-Malate <=> Fumarate + H2O (R01082, EC 4.2.1.2). Catalysed by fumarate hydratase, class II: FLP15_06365.
* Acetyl-CoA => Pyruvate. 2 Reduced ferredoxin + Acetyl-CoA + CO2 + 2 H+ <=> 2 Oxidized ferredoxin + Pyruvate + CoA (R01196, EC 1.2.7.1). Catalysed by pyruvate-ferredoxin/flavodoxin oxidoreductase: nifJ (FLP15_05020).
* Acetyl-CoA => Pyruvate. Pyruvate + CoA + Oxidized flavodoxin <=> Acetyl-CoA + CO2 + Reduced flavodoxin (R10866, EC 1.2.8.1). Catalysed by pyruvate-ferredoxin/flavodoxin oxidoreductase: nifJ.
* Formate + Tetrahydrofolate => 10-Formyltetrahydrofolate. Tetrahydrofolate + Formate + ATP <=> ADP + Orthophosphate + 10-Formyltetrahydrofolate (R00943, EC 6.3.4.3). Catalysed by formate--tetrahydrofolate ligase: FLP15_10000.
* 10-Formyltetrahydrofolate => 5,10-Methenyltetrahydrofolate. 5,10-Methenyltetrahydrofolate + H2O <=> 10-Formyltetrahydrofolate + H+ (R01655, EC 3.5.4.9). Catalysed by methylenetetrahydrofolate dehydrogenase (NADP+) / methenyltetrahydrofolate cyclohydrolase: FLP15_10635.
* 5,10-Methenyltetrahydrofolate => 5,10-Methylenetetrahydrofolate. 5,10-Methylenetetrahydrofolate + NADP+ <=> 5,10-Methenyltetrahydrofolate + NADPH (R01220, EC 1.5.1.5). Catalysed by methylenetetrahydrofolate dehydrogenase (NADP+) / methenyltetrahydrofolate cyclohydrolase: FLP15_10635.
* 5,10-Methylenetetrahydrofolate => 5-Methyltetrahydrofolate. 5-Methyltetrahydrofolate + NAD+ <=> 5,10-Methylenetetrahydrofolate + NADH + H+ (R07168, EC 1.5.1.54). Catalysed by methylenetetrahydrofolate reductase (NADH): metF (FLP15_09225).

Name of this pathway: Carbon fixation pathways in prokaryotes - Lactococcus protaetiae
KEGG pathway lack00720
Class: Metabolism > Energy metabolism

Carbon fixation is an important pathway for autotrophs living in various environments. Plants and cyanobacteria fix CO2 as organic compounds using solar energy mainly by the reductive pentose phosphate cycle (also called Calvin cycle, Calvin-Benson cycle, or Calvin-Benson-Bassham cycle). There are, at least, five additional carbon fixation pathways known to exist in autotrophic bacteria and archaea, which differ in reducing compounds, energy source, and oxygen sensitivity of enzymes. (i) The reductive citric acid cycle (Arnon-Buchanan cycle) is found in microaerophiles and anaerobes, such as green sulfur bacteria. In one complete turn of this cycle, four molecules of CO2 are fixed by the enzymes that are sensitive to oxygen, resulting in the production of one molecule of oxaloacetate, which is itself an intermediate of the cycle. (ii) The reductive acetyl-CoA pathway (Wood-Ljungdahl pathway) is found in strictly anaerobic bacteria and archaea (Proteobacteria, Planctomycetes, Spirochaetes, and Euryarchaeota), some of which are methane-forming. A bifunctional enzyme, carbon monoxide dehydrogenase/acetyl-CoA synthase, catalyzes the reactions from CO2 to CO and from CO2 to a methyl group, and then to generate acetyl-CoA. (iii) The 3-hydroxypropionate bicycle is found in some green non-sulphur bacteria of the family Chloroflexaceae. In one complete turn of this bicycle, three molecules of bicarbonate are converted into one molecule of pyruvate. In addition, this bicycle provides the secondary benefit of useful intermediates for biosynthesis: acetyl-CoA, glyoxylate, and succinyl-CoA. (iv) The hydroxypropionate-hydroxybutyrate cycle is found in aerobic Crenarchaeota, Acidianus, Metallosphaera, and Sulfolobales. Some of the intermediates and the carboxylation reactions are the same as in the 3-hydroxypropionate bicycle. One complete turn of this cycle generates two molecules of acetyl-CoA, one of which is reutilized in the the cycle and the other is removed for cell material biosynthesis. (v) The dicarboxylate-hydroxybutyrate cycle was named after its intermediates: succinate (a kind of dicarboxylate) and hydroxybutyrate. This cycle has been found only in Ignicoccus hospitals, a strictly anaerobic hyperthermophilic archaea. Recent genome study suggests that this cycle may exist in Desulfurococcales (to which Ignicoccus belongs) and Thermoproteales (a taxon close to the origin of archaea). The first half of the cycle, from acetyl-CoA to succinate-CoA, corresponds to the reductive citric acid cycle and the latter half of the cycle, from succinate-CoA to two molecules of acetyl-CoA, corresponds to the hydroxypropionate-hydroxybutyrate cycle.

Modules complete in this genome:
* Phosphate acetyltransferase-acetate kinase pathway, acetyl-CoA => acetate (M00579)
